One subsystem of Path2Models BMID000000142276, a genome-scale metabolic model of Dictyostelium purpureum: 38 reactions and 33 genes.
The model assigns no subsystems; reactions are grouped by the KEGG pathway of their KEGG reaction, so a group may be only a fragment of its pathway. Arrows are two-way because the pipeline did not curate directions.

1. D-fructose-1,6-bisphosphate D-glyceraldehyde-3-phosphate-lyase (glycerone-phosphate-forming), EC 4.1.2.13
   D-fructofuranose 1,6-bisphosphate(4-) <=> D-glyceraldehyde 3-phosphate + glycerone phosphate  (intracellular)
   Genes: DICPUDRAFT_49487
   KEGG R01068, R01070

2. D-glyceraldehyde-3-phosphate:NAD+ oxidoreductase (phosphorylating), EC 1.2.1.12, 1.2.1.13, 1.2.1.59
   H(+) + NADH(2-) + 3-phosphonato-D-glyceroyl phosphate(4-) <=> D-glyceraldehyde 3-phosphate + NAD(+) + phosphate  (intracellular)
   Genes: DICPUDRAFT_91547
   KEGG R01061

3. D-glyceraldehyde-3-phosphate aldose-ketose-isomerase, EC 5.3.1.1
   glycerone phosphate <=> D-glyceraldehyde 3-phosphate  (intracellular)
   Genes: DICPUDRAFT_44767
   KEGG R01015

4. D-glyceraldehyde-3-phosphate:NADP+ oxidoreductase (phosphorylating), EC 1.2.1.13, 1.2.1.59
   H(+) + 3-phosphonato-D-glyceroyl phosphate(4-) + NADPH <=> NADP(+) + D-glyceraldehyde 3-phosphate + phosphate  (intracellular)
   Genes: DICPUDRAFT_91547
   KEGG R01063

5. Acetaldehyde:NADP+ oxidoreductase, EC 1.2.1.3, 1.2.1.4, 1.2.1.5
   H2O + NADP(+) + acetaldehyde <=> 2 H(+) + acetate + NADPH  (intracellular)
   Genes: DICPUDRAFT_151785
   KEGG R00711

6. Acetaldehyde:NAD+ oxidoreductase, EC 1.17.1.4, 1.2.1.18, 1.2.1.19, 1.2.1.21, 1.2.1.22, 1.2.1.24, 1.2.1.28, 1.2.1.3, 1.2.1.31, 1.2.1.32, 1.2.1.36, 1.2.1.39, 1.2.1.41, 1.2.1.46, 1.2.1.47, 1.2.1.48, 1.2.1.5, 1.2.1.69, 1.2.1.8, 1.5.1.12
   H2O + acetaldehyde + NAD(+) <=> 2 H(+) + NADH(2-) + acetate  (intracellular)
   Genes: DICPUDRAFT_151785
   KEGG R00710

7. Acetate:CoA ligase (AMP-forming), EC 6.2.1.1
   diphosphate(3-) + AMP + acetyl-CoA(4-) <=> CoA + acetate + ATP  (intracellular)
   Genes: DICPUDRAFT_159099 or DICPUDRAFT_51144
   KEGG R00235

8. Acetate:CoA ligase (ADP-forming), EC 6.2.1.13
   CoA + acetate + ATP <=> acetyl-CoA(4-) + ADP + phosphate  (intracellular)
   Genes: DICPUDRAFT_159099 or DICPUDRAFT_51144
   KEGG R00229

9. acetyl-CoA:enzyme N6-(dihydrolipoyl)lysine S-acetyltransferase, EC 2.3.1.12
   dihydrolipoylprotein + acetyl-CoA(4-) <=> CoA + [Dihydrolipoyllysine-residue acetyltransferase] S-acetyldihydrolipoyllysine  (intracellular)
   Genes: DICPUDRAFT_149003 or DICPUDRAFT_146888 or DICPUDRAFT_46221 or DICPUDRAFT_51682
   KEGG R02569

10. R03270, EC 1.2.4.1
   H(+) + [Dihydrolipoyllysine-residue acetyltransferase] S-acetyldihydrolipoyllysine + Thiamine diphosphate <=> 2-Hydroxyethyl-ThPP + Enzyme N6-(lipoyl)lysine  (intracellular)
   Genes: DICPUDRAFT_146888 or DICPUDRAFT_51682 or DICPUDRAFT_149003 or DICPUDRAFT_46221
   KEGG R03270

11. pyruvate:thiamin diphosphate acetaldehydetransferase (decarboxylating), EC 1.2.4.1, 2.2.1.6, 4.1.1.1
   H(+) + H(+) + pyruvate + Thiamine diphosphate <=> CO(2) + 2-Hydroxyethyl-ThPP  (intracellular)
   Genes: DICPUDRAFT_146888 or DICPUDRAFT_51682 or DICPUDRAFT_149003 or DICPUDRAFT_46221
   KEGG R00014

12. GTP:oxaloacetate carboxy-lyase (adding GTP;phosphoenolpyruvate-forming), EC 4.1.1.32
   H(+) + oxaloacetate + GTP <=> CO(2) + GDP(2-) + phosphoenolpyruvate  (intracellular)
   Genes: DICPUDRAFT_152772 or DICPUDRAFT_47664 or DICPUDRAFT_97713
   KEGG R00431

13. ITP:oxaloacetate carboxy-lyase (adding ITP; phosphoenolpyruvate-forming), EC 4.1.1.32, 4.1.1.49
   H(+) + CO(2) + phosphoenolpyruvate + IDP <=> ITP(3-) + oxaloacetate  (intracellular)
   Genes: DICPUDRAFT_152772 or DICPUDRAFT_47664 or DICPUDRAFT_97713
   KEGG R00726

14. ATP:oxaloacetate carboxy-lyase (transphosphorylating;phosphoenolpyruvate-forming), EC 4.1.1.49
   CO(2) + ADP + phosphoenolpyruvate <=> ATP + oxaloacetate  (intracellular)
   Genes: DICPUDRAFT_47664 or DICPUDRAFT_152772 or DICPUDRAFT_97713
   KEGG R00341

15. pyruvate:ferredoxin 2-oxidoreductase (CoA-acetylating), EC 1.2.7.-, 1.2.7.1
   H(+) + CO(2) + reduced ferredoxin + acetyl-CoA(4-) <=> CoA + oxidized ferredoxin + pyruvate  (intracellular)
   Genes: DICPUDRAFT_146888 or DICPUDRAFT_149003 or DICPUDRAFT_46221 or DICPUDRAFT_51682
   KEGG R01196

16. ATP:pyruvate 2-O-phosphotransferase, EC 2.7.1.40
   pyruvate + ATP <=> H(+) + ADP + phosphoenolpyruvate  (intracellular)
   Genes: DICPUDRAFT_50437 or DICPUDRAFT_33096 or DICPUDRAFT_93125 or DICPUDRAFT_97095
   KEGG R00200

17. 2-phospho-D-glycerate hydro-lyase (phosphoenolpyruvate-forming), EC 4.2.1.11
   H2O + phosphoenolpyruvate <=> 2-phospho-D-glycerate  (intracellular)
   Genes: DICPUDRAFT_54877
   KEGG R00658

18. 2-Phospho-D-glycerate 2,3-phosphomutase, EC 5.4.2.1, 5.4.2.4
   3-phospho-D-glycerate <=> 2-phospho-D-glycerate  (intracellular)
   Genes: DICPUDRAFT_93916
   KEGG R01518

19. enzyme N6-(dihydrolipoyl)lysine:NAD+ oxidoreductase, EC 1.8.1.4
   H(+) + NADH(2-) + Enzyme N6-(lipoyl)lysine <=> dihydrolipoylprotein + NAD(+)  (intracellular)
   Genes: DICPUDRAFT_46221 or DICPUDRAFT_46241 or DICPUDRAFT_56740 or DICPUDRAFT_157306 or DICPUDRAFT_49625 or DICPUDRAFT_93881 or DICPUDRAFT_146888 or DICPUDRAFT_149003 or DICPUDRAFT_51682
   KEGG R07618

20. ethanol:NAD+ oxidoreductase, EC 1.1.1.1, 1.1.1.6, 1.1.1.71, 1.1.1.78
   H(+) + NADH(2-) + acetaldehyde <=> ethanol + NAD(+)  (intracellular)
   Genes: DICPUDRAFT_48169
   KEGG R00754

21. Ethanol:NADP+ oxidoreductase, EC 1.1.1.1, 1.1.1.184, 1.1.1.191, 1.1.1.2, 1.1.1.21, 1.1.1.215, 1.1.1.263, 1.1.1.265, 1.1.1.283, 1.1.1.71, 1.1.1.72, 1.1.1.79, 1.1.1.91
   H(+) + NADPH + acetaldehyde <=> ethanol + NADP(+)  (intracellular)
   Genes: DICPUDRAFT_48169
   KEGG R00746

22. ethanol:cytochrome c oxidoreductase, EC 1.1.2.8
   2 H(+) + 2 ferrocytochrome c + acetaldehyde <=> 2 ferricytochrome c + ethanol  (intracellular)
   Genes: DICPUDRAFT_48169
   KEGG R05198

23. ethanol:cytochrome c oxidoreductase, EC 1.1.2.7
   2 H(+) + 2 a reduced cytochrome cL + acetaldehyde <=> ethanol + 2 Cytochrome cL  (intracellular)
   Genes: DICPUDRAFT_48169
   KEGG R09127

24. ATP:D-fructose-6-phosphate 1-phosphotransferase, EC 2.7.1.11
   H(+) + D-fructofuranose 1,6-bisphosphate(4-) + ADP <=> ATP + beta-D-fructofuranose 6-phosphate(2-)  (intracellular)
   Genes: DICPUDRAFT_55132 or DICPUDRAFT_45946
   KEGG R00756, R04779

25. D-Fructose-1,6-bisphosphate 1-phosphohydrolase, EC 3.1.3.11
   H2O + D-fructofuranose 1,6-bisphosphate(4-) <=> beta-D-fructofuranose 6-phosphate(2-) + phosphate  (intracellular)
   Genes: DICPUDRAFT_45946 or DICPUDRAFT_55132
   KEGG R00762, R04780

26. alpha-D-Glucose 6-phosphate ketol-isomerase, EC 5.3.1.9
   beta-D-fructofuranose 6-phosphate(2-) <=> alpha-D-glucose 6-phosphate(2-)  (intracellular)
   Genes: DICPUDRAFT_93752
   KEGG R02740

27. alpha-D-Glucose 1-phosphate 1,6-phosphomutase, EC 5.4.2.10, 5.4.2.2, 5.4.2.5, 5.4.2.6, 5.4.2.8
   alpha-D-glucose 6-phosphate(2-) <=> alpha-D-glucose 1-phosphate(2-)  (intracellular)
   Genes: DICPUDRAFT_95458
   KEGG R00959

28. alpha-D-Glucose 6-phosphate ketol-isomerase, EC 5.1.3.15, 5.3.1.9
   alpha-D-glucose 6-phosphate(2-) <=> beta-D-glucose 6-phosphate(2-)  (intracellular)
   Genes: DICPUDRAFT_93752 or DICPUDRAFT_32417
   KEGG R02739

29. D-glucose-6-phosphate aldose-ketose-isomerase, EC 5.3.1.9
   beta-D-fructofuranose 6-phosphate(2-) <=> beta-D-glucose 6-phosphate(2-)  (intracellular)
   Genes: DICPUDRAFT_93752
   KEGG R00771, R03321

30. ATP:beta-D-glucose 6-phosphotransferase, EC 2.7.1.1, 2.7.1.2
   H(+) + beta-D-glucose 6-phosphate(2-) + ADP <=> beta-D-glucose + ATP  (intracellular)
   Genes: DICPUDRAFT_47001 or DICPUDRAFT_50094
   KEGG R01600

31. ADP:D-glucose 6-phosphotransferase, EC 2.7.1.147
   H(+) + AMP + beta-D-glucose 6-phosphate(2-) <=> beta-D-glucose + ADP  (intracellular)
   Genes: DICPUDRAFT_50094 or DICPUDRAFT_47001
   KEGG R09086

32. Polyphosphate:D-glucose 6-phosphotransferase, EC 2.7.1.63
   beta-D-glucose + an oligophosphate <=> an oligophosphate + beta-D-glucose 6-phosphate(2-)  (intracellular)
   Genes: DICPUDRAFT_47001 or DICPUDRAFT_50094
   KEGG R02187

33. Polyphosphate:D-glucose 6-phosphotransferase, EC 2.7.1.63
   an oligophosphate + alpha-D-glucose <=> an oligophosphate + alpha-D-glucose 6-phosphate(2-)  (intracellular)
   Genes: DICPUDRAFT_47001 or DICPUDRAFT_50094
   KEGG R02189

34. ATP:alpha-D-glucose 6-phosphotransferase, EC 2.7.1.1, 2.7.1.2
   H(+) + alpha-D-glucose 6-phosphate(2-) + ADP <=> ATP + alpha-D-glucose  (intracellular)
   Genes: DICPUDRAFT_47001 or DICPUDRAFT_50094
   KEGG R01786

35. ADP:D-glucose 6-phosphotransferase, EC 2.7.1.147
   H(+) + AMP + alpha-D-glucose 6-phosphate(2-) <=> ADP + alpha-D-glucose  (intracellular)
   Genes: DICPUDRAFT_50094 or DICPUDRAFT_47001
   KEGG R09085

36. alpha-D-Glucose 6-phosphate phosphohydrolase, EC 3.1.3.9
   H2O + alpha-D-glucose 6-phosphate(2-) <=> phosphate + alpha-D-glucose  (intracellular)
   Genes: DICPUDRAFT_47001 or DICPUDRAFT_50094
   KEGG R01788

37. ADP:D-fructose-6-phosphate 1-phosphotransferase, EC 2.7.1.146
   H(+) + AMP + D-fructofuranose 1,6-bisphosphate(4-) <=> ADP + beta-D-fructofuranose 6-phosphate(2-)  (intracellular)
   Genes: DICPUDRAFT_45946 or DICPUDRAFT_55132
   KEGG R05805, R09084

38. ATP:3-phospho-D-glycerate 1-phosphotransferase, EC 2.7.2.3
   3-phosphonato-D-glyceroyl phosphate(4-) + ADP <=> 3-phospho-D-glycerate + ATP  (intracellular)
   Genes: DICPUDRAFT_48421
   KEGG R01512

Genes: DICPUDRAFT_49487, DICPUDRAFT_151785, DICPUDRAFT_48169, DICPUDRAFT_146888, DICPUDRAFT_51682, DICPUDRAFT_149003, DICPUDRAFT_46221, DICPUDRAFT_50437, DICPUDRAFT_33096, DICPUDRAFT_93125, DICPUDRAFT_97095, DICPUDRAFT_54877, DICPUDRAFT_93916, DICPUDRAFT_91547, DICPUDRAFT_44767, DICPUDRAFT_55132, DICPUDRAFT_45946, DICPUDRAFT_93752, DICPUDRAFT_95458, DICPUDRAFT_47001, DICPUDRAFT_50094, DICPUDRAFT_32417, DICPUDRAFT_46241, DICPUDRAFT_56740, DICPUDRAFT_157306, DICPUDRAFT_49625, DICPUDRAFT_93881, DICPUDRAFT_48421, DICPUDRAFT_152772, DICPUDRAFT_47664, DICPUDRAFT_97713, DICPUDRAFT_159099, DICPUDRAFT_51144

Subsystem: Glycolysis / Gluconeogenesis